# miR-320-3p (seed AAAGCUG)

Organism: Rattus norvegicus
Source: TargetScanHuman 8.0
Method: default predictions from seed matches in 3' UTRs; a lower score predicts stronger repression; sites lie in this species' sequence aligned to the human 3' UTR, and genes are matched by the human symbol

Members: rno-miR-320-3p AAAAGCUGGGUUGAGAGGGCGA

Cumulative weighted context++ score -0.4 or lower (16):
- Stat4 (signal transducer and activator of transcription 4)
- Tfrc (transferrin receptor)
- Cops2 (COP9 signalosome subunit 2)
- Rcn2 (reticulocalbin 2)
- Ap3m1 (adaptor related protein complex 3 subunit mu 1)
- Gabrp (gamma-aminobutyric acid type A receptor subunit pi)
- Ift27 (intraflagellar transport 27)
- Kcnip4 (potassium voltage-gated channel interacting protein 4)
- Arpp19 (cAMP-regulated phosphoprotein 19)
- Hectd2 (HECT domain E3 ubiquitin protein ligase 2)
- Kcns3 (potassium voltage-gated channel, modifier subfamily S, member 3)
- RP11-160N1.10
- Dhx15 (DEAH-box helicase 15)
- Ereg (epiregulin)
- Pbx3 (PBX homeobox 3)
- Ywhah (tyrosine 3-monooxygenase/tryptophan 5-monooxygenase activation protein, eta)

Score from -0.4 to -0.2 (94):
AC012123.1 AC112693.2 AC140061.12 Agfg1 Aif1l Arhgap29 Armcx2 Arrdc3 Azin1 Banp Btg2 Capn7 Cdh20 Cdk13 Cnksr2 Dazap1 Dbn1 Dlx1 Eef1akmt2 Ell2 Evx2 Fam199x Fbxl3 Foxq1 Gmcl1
Gnai1 Gpr155 Herpud1 Hs6st3 Icmt Igf2bp3 Kcnab1 Kctd9 Kdm7a Kitlg Klf5 Klhdc9 Klhl36 Klln Krit1 Lage3 Lhfpl3 Lrig2 Mier1 Msi2 Nap1l5 Necap2 Npas2 Onecut2 Pcdha1
Pcdha10 Pcdha11 Pcdha12 Pcdha13 Pcdha2 Pcdha3 Pcdha4 Pcdha5 Pcdha6 Pcdha7 Pcdha8 Pcdha9 Pcdhac1 Pcdhac2 Pdcd4 Pdpk1 Pdzd8 Pfkfb3 Phf1 Plk3 Plppr1 Pole4 Ppp2r2c Rai2 Rasa1
Rnf20 RP11-122A3.2 RPA3-AS1 Sec22a Serbp1 SFTA3 Slc25a35 Slc25a51 Spopl Sptssa Tent4b Tmem108 Tmem64 Tsc22d3 Tusc3 Vps37b Wls Zbtb37 ZNF281

Score weaker than -0.2, or not scored (452):
Bahd1, Purb, Chsy3, Eif3a, Esrrg, C4orf29, Smap2, Nalf2, Tlk2, Fzd8, Pcgf5, Tax1bp1, Ppm1h, Wars2, Fzd3, Mbnl3, Hapln1, Rap1a, Mllt3, Dhx40, Tpd52l2, Yod1, Smtnl2, Arhgap44, Flrt3,
Fbxo28, Bean1, Pten, Cnnm2, Tgfbr2, Pmpcb, Gata6, Acvr1c, Zfp292, Tpd52, Pak1, Atp11a, Dr1, Slitrk3, Nsun3, Tnks2, Ppp1r11, Rap2c, Msantd4, Rc3h1, Pik3r1, PALM2-AKAP2, Adcyap1, C12orf29, Ankrd52,
Nr3c1, Blcap, Ankrd13a, Mex3a, Tial1, Dtna, C15orf61, N4bp1, E2f1, Rad18, B3galnt2, Plxnc1, Dag1, Retreg1, Ppargc1b, Dennd5b, Ankh, Bambi, Btd, Hivep2, Rfx1, Ttpal, Mier3, Klhl15, Hif1an,
Akt3, Apbb2, AL590483.1, Mat2a, Crebrf, Cacng2, Rapgefl1, Lrrc4, Plxdc2, Srpx2, Zdhhc21, Arl5a, Chga, Otud7b, Eea1, Dnaaf2, Hnrnpc, Tbx4, Dner, Orc2, Pdcl, Ube4a, Klf13, Pcdh19, Skp1,
Cbx7, Phf8, Bcas3, Slc7a14, Qsox2, Msl1, Nrp1, Kmt5b, Xpo1, Tfap2b, Nfia, Mapk1ip1l, Tanc2, Dab2, Ywhaz, Fhip2a, Tbx18, Tifab, Tmem255a, Kdsr, Papola, Dcc, Pdha1, Bod1l1, Gjd2,
Onecut3, Zbed4, Lrrc34, Helz, Tsc1, KIAA0247, Mitf, Tgfbr1, Rassf2, C17orf75, Ern1, Ankfy1, Kcnc3, Mmp19, Acss1, Dhdds, Pfkm, Fbxo42, Zbtb10, Nr4a2, ZNF280C, Fam117b, Dnaja2, Gxylt1, Il1rapl1,
Lmo3, Dlg3, Jakmip3, Rbms3, Spcs2, Negr1, Cdk6, Cnot7, Mfn1, Stag2, Bmpr1a, Caln1, Zfp516, Cyth1, Ak4, Enah, Usp46, Atg14, Mrpl11, Lrp6, Stim2, Alg9, Naa20, Mob1b, Cbl,
Vldlr, Rhobtb3, Smarcd2, Nufip2, Cyrib, Srsf7, Lrrfip1, Ing5, Tmcc1, Ncdn, Zmiz1, Tmem218, Rit1, Clcn5, Pak5, Slc10a3, Unkl, Nedd4l, Ptger3, Sf3b3, Asxl2, C21orf91, Rnf34, Myef2, Stk35,
Trpm3, Arl8b, Atp2b2, Arl5c, Serinc3, Zic3, Sesn3, Ppp1r16b, Trim41, Ets2, Dpysl3, Klhdc10, Wdr1, Sema3a, Dlk1, Mex3b, Pcsk1, Abhd14b, Mfsd6, Rbbp5, Gpr37l1, Pard6g, Smarce1, Senp5, Gabpb2,
Mindy2, Cpd, Sp1, HIAT1, Tbc1d15, Lsm14b, Cnbp, Gid4, Hif1a, Rpl15, Slf1, Clasp1, Hacd3, Pus7, Pcsk7, Exo1, Csrnp3, Phc1, Wrnip1, Crk, St8sia4, Pan3, Myo10, Arid5b, Tnks,
Rgs5, Tsc22d4, Adam10, Leprotl1, Cald1, Stk24, Tsc22d2, Celsr3, ZNF207, Pard6b, Slc5a3, Tmem121b, Fosl2, Adgrl1, S1pr1, Sh2d4b, Twf1, Chic1, Prkg1, Pgap4, Mn1, Dcbld2, Prps1, Taok1, Nsd1,
Smg7, Mtdh, Tfdp2, Fgd4, Rrp8, Mapk8ip3, Trabd2b, Zcchc8, Stk4, Runx1, Shisa7, Arf3, Ipo7, Smim15, Ywhaq, Bckdk, Son, Usp20, Mtf2, Sdk1, Tomm70, Mapk1, Ggcx, Hsph1, Tmem43,
Kcnd3, Ppp1r3b, Vkorc1l1, Satb2, Slc22a3, Etv1, Cisd1, Ulk1, Myrf, Elovl6, Dap, C1orf95, Zswim6, Slc12a6, Cfl2, Man1a2, Fam204a, Palm2akap2, Nexmif, Nxt2, Parp8, Hnrnpa3, Fxr1, Adgrf5, Dcun1d3,
Lrrc40, Glis3, Eif5a2, Gpc5, Chek1, Wwc2, Slc6a6, Runx1t1, Nln, Chst7, Serping1, Cdnf, KIAA1324, Sox4, Wac, Mtmr12, Bmp6, Calm3, ZNF664, Sfmbt1, Nabp1, Tpm3, Spice1, Sec63, Pi15,
Dnajc16, Dmd, Got2, Ssbp2, Gpbp1, Rgs9bp, Bicdl2, Kat6b, Yaf2, Atpaf1, Sorcs1, Mastl, KIAA0141, Klf7, Nono, Ftl1, Ermap, Relt, Hic2, Abhd13, Tmem106b, Dlg2, Mrps25, Smurf2, Cacna1c,
Smc2, Dok6, Rad9a, Tmem245, Zfp652, Pcgf3, Ocln, Cep41, Mmp16, Slc25a12, Hoxb4, Epor, Cemip2, Epn2, Ppp1cb, KIAA0368, Kiaa1958, Kat7, Dcaf12, Gspt1, Prrt2, Cacna1e, Cpeb1, Eya4, Tiparp,
C19orf26, Erbb4, Tmed10, Hspa4, Sdhc, Plcg1, Pbx1, Eif4a3, Usp37, Phox2b, Zfp91, Ide, Ube2j1, Mblac2, Rprd2, Dcp1a, Pdk3, Ccnd2, Atrx, Cdc73, Slc36a4, Atf7ip2, Mxi1, Kdm5a, Hspa4l,
Hipk2, Zc3h7b, Sobp, Tmem151b, Prkab2, Tnik, Mbd1, Rmdn3, Pcdh1, Mcts1, Fam135b, Pde4d, Rab18, C17orf85, Zfp704, Zbtb7a, Cdh2, Dhx30, Nrk, Kcna6, Emc7, Epc1, Ube2z, Retsat, Ino80d,
Acvr2b, Zc3h15
